MapMan bin: Coenzyme metabolism > tetrahydrofolate metabolism > pterin biosynthesis
Species: Allium sativum
Database: MapMan bin assignment (PLAZA 5.0)
Identifier: 7.5.2
Parent bin: Coenzyme metabolism > tetrahydrofolate metabolism
Child terms with annotated genes: Coenzyme metabolism > tetrahydrofolate metabolism > pterin biosynthesis > GTP-cyclohydrolase (GCH1) (2); Coenzyme metabolism > tetrahydrofolate metabolism > pterin biosynthesis > Nudix-type hydrolase (1); Coenzyme metabolism > tetrahydrofolate metabolism > pterin biosynthesis > dihydroneopterin aldolase (1)

Coenzyme metabolism > tetrahydrofolate metabolism > pterin biosynthesis > GTP-cyclohydrolase (GCH1) (2):
- Asa0G00735
- Asa5G00269

Coenzyme metabolism > tetrahydrofolate metabolism > pterin biosynthesis > Nudix-type hydrolase (1):
Asa8G05665

Coenzyme metabolism > tetrahydrofolate metabolism > pterin biosynthesis > dihydroneopterin aldolase (1):
- Asa2G00127
